# Klebsiella pneumoniae AR_0141

Carbohydrate-active enzymes of this genome, by CAZy family (locus or protein name [GenBank protein]).
Taxonomy ID: 573
Lineage: cellular organisms; Bacteria; Pseudomonadati; Pseudomonadota; Gammaproteobacteria; Enterobacterales; Enterobacteriaceae; Klebsiella; complex; Klebsiella pneumoniae
Glycoside Hydrolases (GH) in 61 proteins; GlycosylTransferases (GT) in 45 proteins; Polysaccharide Lyases (PL) in 1 proteins; Carbohydrate Esterases (CE) in 5 proteins; Carbohydrate-Binding Modules (CBM) in 10 proteins

GH1 (7): AM388_24710 [AWD00578.1]; AM388_11435 [AWC98199.1]; AM388_25800 [AWD00777.1]; AM388_24270 [AWD00497.1]; AM388_00575 [AWC96275.1]; AM388_01985 [AWC96519.1]; AM388_06010 [AWC97217.1]
GH2 (1): AM388_07305 (LacZ) [AWC97449.1]
GH3 (3): AM388_10120 [AWC97959.1]; AM388_26320 [AWD00871.1]; AM388_02025 [AWC96526.1]
GH4 (7): AM388_09235 [AWC97795.1]; AM388_07715 [AWC97524.1]; AM388_08860 [AWC97727.1]; AM388_20660 [AWC99828.1]; AM388_18065 [AWC99371.1]; AM388_20275 [AWC99756.1]; AM388_17325 [AWC99241.1]
GH8 (2): AM388_21450 [AWC99971.1]; AM388_21410 [AWC99965.1]
GH13 (4): AM388_06700 [AWC97344.1]; AM388_21135 [AWC99918.1]; AM388_17315 (TreC) [AWC99239.1]; AM388_03045 [AWC96695.1]
GH18 (1): AM388_09400 [AWC97827.1]
GH23 (5): AM388_16375 [AWD01064.1]; AM388_23990 [AWD00444.1]; AM388_18385 [AWC99431.1]; AM388_03745 [AWC96815.1]; AM388_00280 [AWC96217.1]
GH23+CBM50+CBM50 (1): AM388_15145 [AWC98859.1]
GH24 (3): AM388_09635 [AWC97869.1]; AM388_13570 [AWD01034.1]; AM388_04050 [AWD00945.1]
GH31 (2): AM388_11410 [AWC98194.1]; AM388_20650 [AWC99826.1]
GH32 (2): AM388_24640 [AWD01118.1]; AM388_13255 [AWC98520.1]
GH37 (2): AM388_21525 (TreF) [AWC99985.1]; AM388_03755 (TreA) [AWC96817.1]
GH42 (2): AM388_14040 [AWC98658.1]; AM388_17510 [AWC99277.1]
GH43 (1): AM388_15730 [AWC98960.1]
GH53 (1): AM388_14045 [AWC98659.1]
GH77 (1): AM388_21965 [AWD00072.1]
GH78 (1): AM388_06410 [AWC97292.1]
GH102 (1): AM388_25080 [AWD00648.1]
GH103 (1): AM388_25930 [AWD00802.1]
GH105 (1): AM388_03225 [AWC96724.1]
GH108 (1): AM388_04245 [AWC96902.1]
GH186 (2): AM388_10340 (MdoG) [AWC98000.1]; AM388_06100 (MdoD) [AWC97235.1]
GHnc (3): AM388_26780 [AWD01177.1]; AM388_21145 [AWC99919.1]; AM388_10165 [AWD01002.1]
GT2 (11): AM388_21390 (BcsA) [AWC99961.1]; AM388_20940 [AWC99881.1]; AM388_10335 [AWC97999.1]; AM388_21440 (BcsA) [AWC99970.1]; AM388_20930 [AWC99879.1]; AM388_21645 [AWD00008.1]; AM388_18015 (PgaC) [AWC99362.1]; AM388_21005 [AWC99892.1]; AM388_02535 [AWC96612.1]; AM388_02495 [AWC96607.1]; AM388_02520 [AWC96609.1]
GT4 (5): AM388_20950 [AWC99883.1]; AM388_20945 [AWC99882.1]; AM388_02395 [AWC96593.1]; AM388_02375 [AWC96589.1]; AM388_02370 [AWC96588.1]
GT5 (2): AM388_21910 [AWD00061.1]; AM388_27355 [AWD01268.1]
GT9 (5): AM388_09500 [AWC97847.1]; AM388_20965 (fragment) [AWD01097.1]; AM388_20955 (RfaQ) [AWC99884.1]; AM388_20980 [AWC99887.1]; AM388_20985 [AWC99888.1]
GT19 (1): AM388_15305 [AWC98881.1]
GT20 (1): AM388_03210 [AWC96721.1]
GT26 (1): AM388_19165 [AWC99563.1]
GT28 (1): AM388_15830 (MurG) [AWC98980.1]
GT30 (1): AM388_20935 [AWC99880.1]
GT35 (3): AM388_21915 [AWD00062.1]; AM388_21960 [AWD00071.1]; AM388_27350 [AWD01267.1]
GT51 (4): AM388_15465 (MrcB) [AWC98911.1]; AM388_22840 [AWD00231.1]; AM388_22060 [AWD00089.1]; AM388_00460 [AWC96252.1]
GT56 (1): AM388_19175 [AWC99565.1]
GT73 (1): AM388_20975 [AWC99886.1]
GT83 (1): AM388_21660 [AWD00011.1]
GT111+GT8 (1): AM388_02485 [AWC96605.1]
GT119 (2): AM388_15835 [AWC98981.1]; AM388_12405 [AWC98365.1]
GT120 (1): AM388_19170 [AWC99564.1]
GT121 (1): AM388_20970 [AWD01098.1]
GTnc (1): AM388_13425 [AWC98551.1]
PL22 (1): AM388_24615 [AWD00560.1]
CE4 (1): AM388_06985 (PuuE) [AWC97396.1]
CE4+GH153 (1): AM388_18010 [AWD01080.1]
CE8 (1): AM388_11765 [AWC98264.1]
CE9 (1): AM388_12235 [AWC98341.1]
CE11 (1): AM388_15800 (LpxC) [AWC98974.1]
CBM34+GH13 (1): AM388_14550 [AWC98754.1]
CBM41+CBM48+GH13 (1): AM388_15485 [AWC98914.1]
CBM48+GH13 (3): AM388_21895 [AWD00058.1]; AM388_21900 [AWD00059.1]; AM388_27365 [AWD01270.1]
CBM50 (3): AM388_24340 [AWD00511.1]; AM388_25510 [AWD00726.1]; AM388_03375 [AWC96750.1]